LPS lipid A biosynthesis in Mangrovimicrobium sediminis

Class: Bacterial outer membrane biogenesis. Proteins placed by automatic annotation (unreviewed entries).

Member: glucosamine-1-phosphate N-acetyltransferase (EC 2.3.1.157); UDP-N-acetylglucosamine diphosphorylase (EC 2.7.7.23). Genes: glmU (E4634_14755, A0A4Z0LZG0)
  alpha-D-glucosamine 1-phosphate + acetyl-CoA = N-acetyl-alpha-D-glucosamine 1-phosphate + CoA + H(+) [RHEA:13725]
  N-acetyl-alpha-D-glucosamine 1-phosphate + UTP + H(+) = UDP-N-acetyl-alpha-D-glucosamine + diphosphate [RHEA:13509]
Member: UDP-3-O-(3-hydroxymyristoyl)glucosamine N-acyltransferase (EC 2.3.1.191). Genes: lpxD (E4634_08065, A0A4Z0M392)
  a UDP-3-O-[(3R)-3-hydroxyacyl]-alpha-D-glucosamine + a (3R)-hydroxyacyl-[ACP] = a UDP-2-N,3-O-bis[(3R)-3-hydroxyacyl]-alpha-D-glucosamine + holo-[ACP] + H(+) [RHEA:53836]
Member: lipid-A-disaccharide synthase (EC 2.4.1.182). Genes: lpxB (E4634_08050, A0A4Z0M3H3)
  a lipid X + a UDP-2-N,3-O-bis[(3R)-3-hydroxyacyl]-alpha-D-glucosamine = a lipid A disaccharide + UDP + H(+) [RHEA:67828]
